GFAP: predicted functional interactions
Reactome functional interaction network. Organism: Homo sapiens.

- GFAP has a predicted functional interaction (classifier score) with APP (0.91), DES (0.89), DSP (0.92), NEFL (0.91), PRKCG (0.91), VIM (0.91).